Chorismate biosynthesis in Hoyosella subflava DQS3-9A1

Class: Metabolic intermediate biosynthesis. Proteins placed by automatic annotation (unreviewed entries).

Sub-pathway: chorismate from D-erythrose 4-phosphate and phosphoenolpyruvate
Step 1 of 7: 3-deoxy-7-phosphoheptulonate synthase (EC 2.5.1.54). Genes: AS9A_1300 (F6EFD9), AS9A_3416 (F6EQ36)
  D-erythrose 4-phosphate + phosphoenolpyruvate + H2O = 7-phospho-2-dehydro-3-deoxy-D-arabino-heptonate + phosphate [RHEA:14717]
Step 2 of 7: 3-dehydroquinate synthase (EC 4.2.3.4). Genes: aroB (AS9A_1848, F6EMD7)
  7-phospho-2-dehydro-3-deoxy-D-arabino-heptonate = 3-dehydroquinate + phosphate [RHEA:21968]
Step 3 of 7: 3-dehydroquinate dehydratase (EC 4.2.1.10). Genes: aroQ (AS9A_1091, F6EQT2)
  3-dehydroquinate = 3-dehydroshikimate + H2O [RHEA:21096]
Step 4 of 7: shikimate dehydrogenase (NADP(+)) (EC 1.1.1.25). Genes: aroE (AS9A_1844, F6EMD3)
  shikimate + NADP(+) = 3-dehydroshikimate + NADPH + H(+) [RHEA:17737]
Step 5 of 7: shikimate kinase (EC 2.7.1.71). Genes: aroK (AS9A_1847, F6EMD6)
  shikimate + ATP = 3-phosphoshikimate + ADP + H(+) [RHEA:13121]
Step 6 of 7: 3-phosphoshikimate 1-carboxyvinyltransferase (EC 2.5.1.19). Genes: aroA (AS9A_3780, F6EFV4)
  3-phosphoshikimate + phosphoenolpyruvate = 5-O-(1-carboxyvinyl)-3-phosphoshikimate + phosphate [RHEA:21256]
Step 7 of 7: chorismate synthase (EC 4.2.3.5). Genes: aroF (AS9A_1846, F6EMD5)
  5-O-(1-carboxyvinyl)-3-phosphoshikimate = chorismate + phosphate [RHEA:21020]
